L-proline biosynthesis in Flavobacterium nackdongense

Class: Amino-acid biosynthesis. Proteins placed by automatic annotation (unreviewed entries).

Sub-pathway: L-glutamate 5-semialdehyde from L-glutamate
Step 1 of 2: glutamate 5-kinase (EC 2.7.2.11). Genes: proB (E1750_04260, A0A4P6Y6K4)
  L-glutamate + ATP = L-glutamyl 5-phosphate + ADP [RHEA:14877]
Step 2 of 2: glutamate-5-semialdehyde dehydrogenase (EC 1.2.1.41). Genes: proA (E1750_04255, A0A4P6Y8C6)
  L-glutamate 5-semialdehyde + phosphate + NADP(+) = L-glutamyl 5-phosphate + NADPH + H(+) [RHEA:19541]

Sub-pathway: L-proline from L-glutamate 5-semialdehyde
Step 1 of 1: pyrroline-5-carboxylate reductase (EC 1.5.1.2). Genes: proC (E1750_10285, A0A4P6Y8I6)
  L-proline + NAD(+) = (S)-1-pyrroline-5-carboxylate + NADH + 2 H(+) [RHEA:14105]
  L-proline + NADP(+) = (S)-1-pyrroline-5-carboxylate + NADPH + 2 H(+) [RHEA:14109]

Not placed at a step:
Other members. Genes: rocD (E1750_01780, A0A4P6Y5V0)
